Pathway: Biosynthesis of unsaturated fatty acids - Cytobacillus oceanisediminis
KEGG pathway bon01040
Organism: Cytobacillus oceanisediminis (Prokaryotes > Bacteria > Bacilli > Cytobacillus)
The steps and any description are KEGG's general ones. This genome's genes are matched to them by orthology.
Class: Metabolism > Lipid metabolism

Reactions:
- Octadecanoyl-[acyl-carrier protein] => Oleoyl-[acyl-carrier protein]. Octadecanoyl-[acyl-carrier protein] + 2 Reduced ferredoxin + Oxygen + 2 H+ <=> Oleoyl-[acyl-carrier protein] + 2 Oxidized ferredoxin + 2 H2O (R03370, EC 1.14.19.2). Catalysed by acyl-[acyl-carrier protein] desaturase: A361_25340.
